A KEGG organism pathway
Organism: Candidatus Babela massiliensis (Prokaryotes > Bacteria > Bacteria incertae sedis > Babela)
Derived from the reference map by orthology, which does not show that the pathway is active here.
Only part of this genome's gene assignments is listed here.

Genes
* nfo (BABL1_gene_326): deoxyribonuclease IV [K01151; EC 3.1.21.2]
* recJ (BABL1_gene_704): single-stranded-DNA-specific exonuclease [K07462; EC 3.1.-.-]
* pdg (BABL1_gene_608): endonuclease III [K10773; EC 3.2.2.-, 4.2.99.18]
* BABL1_gene_323: Uracil-DNA glycosylase [K21929; EC 3.2.2.27]

Name of this pathway: Base excision repair - Candidatus Babela massiliensis
KEGG pathway dpb03410
Class: Genetic Information Processing > Replication and repair
